IMP biosynthesis via de novo pathway in Xaviernesmea oryzae

Class: Purine metabolism. Proteins placed by automatic annotation (unreviewed entries).

Sub-pathway: IMP from 5-formamido-1-(5-phospho-D-ribosyl)imidazole-4-carboxamide
Step 1 of 1: IMP cyclohydrolase (EC 3.5.4.10); phosphoribosylaminoimidazolecarboxamide formyltransferase (EC 2.1.2.3). Genes: purH (BJF93_15710, A0A1Q9AY47)
  IMP + H2O = 5-formamido-1-(5-phospho-D-ribosyl)imidazole-4-carboxamide [RHEA:18445]
  (6R)-10-formyltetrahydrofolate + 5-amino-1-(5-phospho-beta-D-ribosyl)imidazole-4-carboxamide = 5-formamido-1-(5-phospho-D-ribosyl)imidazole-4-carboxamide + (6S)-5,6,7,8-tetrahydrofolate [RHEA:22192]

Sub-pathway: N(1)-(5-phospho-D-ribosyl)glycinamide from 5-phospho-alpha-D-ribose 1-diphosphate
Step 1 of 2: amidophosphoribosyltransferase (EC 2.4.2.14). Genes: purF (BJF93_17030, A0A1Q9AT17)
  5-phospho-beta-D-ribosylamine + L-glutamate + diphosphate = 5-phospho-alpha-D-ribose 1-diphosphate + L-glutamine + H2O [RHEA:14905]
Step 2 of 2: phosphoribosylamine--glycine ligase (EC 6.3.4.13). Genes: purD (BJF93_17970, A0A1Q9ATJ7)
  5-phospho-beta-D-ribosylamine + glycine + ATP = N(1)-(5-phospho-beta-D-ribosyl)glycinamide + ADP + phosphate + H(+) [RHEA:17453]

Sub-pathway: N(2)-formyl-N(1)-(5-phospho-D-ribosyl)glycinamide from N(1)-(5-phospho-D-ribosyl)glycinamide (10-formyl THF route)
Step 1 of 1: phosphoribosylglycinamide formyltransferase 1 (EC 2.1.2.2). Genes: purN (BJF93_16770, A0A1Q9AT05)
  N(1)-(5-phospho-beta-D-ribosyl)glycinamide + (6R)-10-formyltetrahydrofolate = N(2)-formyl-N(1)-(5-phospho-beta-D-ribosyl)glycinamide + (6S)-5,6,7,8-tetrahydrofolate + H(+) [RHEA:15053]

Sub-pathway: 5-amino-1-(5-phospho-D-ribosyl)imidazole from N(2)-formyl-N(1)-(5-phospho-D-ribosyl)glycinamide
Step 1 of 2: phosphoribosylformylglycinamidine synthase (EC 6.3.5.3). Genes: purL (BJF93_09900, A0A1Q9AWU7), purS (BJF93_00070, A0A1Q9B086)
  N(2)-formyl-N(1)-(5-phospho-beta-D-ribosyl)glycinamide + L-glutamine + ATP + H2O = 2-formamido-N(1)-(5-O-phospho-beta-D-ribosyl)acetamidine + L-glutamate + ADP + phosphate + H(+) [RHEA:17129]
Step 1 of 2: phosphoribosylformylglycinamidine synthase (EC 6.3.5.3); glutaminase (EC 3.5.1.2). Genes: purQ (BJF93_00080, A0A1Q9B084)
  N(2)-formyl-N(1)-(5-phospho-beta-D-ribosyl)glycinamide + L-glutamine + ATP + H2O = 2-formamido-N(1)-(5-O-phospho-beta-D-ribosyl)acetamidine + L-glutamate + ADP + phosphate + H(+) [RHEA:17129]
  L-glutamine + H2O = L-glutamate + NH4(+) [RHEA:15889]
Step 2 of 2: phosphoribosylformylglycinamidine cyclo-ligase (EC 6.3.3.1). Genes: purM (BJF93_16765, A0A1Q9AT65)
  2-formamido-N(1)-(5-O-phospho-beta-D-ribosyl)acetamidine + ATP = 5-amino-1-(5-phospho-beta-D-ribosyl)imidazole + ADP + phosphate + H(+) [RHEA:23032]

Sub-pathway: 5-amino-1-(5-phospho-D-ribosyl)imidazole-4-carboxylate from 5-amino-1-(5-phospho-D-ribosyl)imidazole (N5-CAIR route)
Step 1 of 2: 5-(carboxyamino)imidazole ribonucleotide synthase (EC 6.3.4.18). Genes: purK (BJF93_03115, A0A1Q9AZE2)
  5-amino-1-(5-phospho-beta-D-ribosyl)imidazole + hydrogencarbonate + ATP = 5-carboxyamino-1-(5-phospho-D-ribosyl)imidazole + ADP + phosphate + 2 H(+) [RHEA:19317]
Step 2 of 2: 5-(carboxyamino)imidazole ribonucleotide mutase (EC 5.4.99.18). Genes: purE (BJF93_03110, A0A1Q9AZP8)
  5-carboxyamino-1-(5-phospho-D-ribosyl)imidazole + H(+) = 5-amino-1-(5-phospho-D-ribosyl)imidazole-4-carboxylate [RHEA:13193]

Sub-pathway: 5-amino-1-(5-phospho-D-ribosyl)imidazole-4-carboxamide from 5-amino-1-(5-phospho-D-ribosyl)imidazole-4-carboxylate
Step 1 of 2: phosphoribosylaminoimidazolesuccinocarboxamide synthase (EC 6.3.2.6). Genes: purC (BJF93_09470, A0A1Q9AWN3), purC (BJF93_00065, A0A1Q9B0P6)
  5-amino-1-(5-phospho-D-ribosyl)imidazole-4-carboxylate + L-aspartate + ATP = (2S)-2-[5-amino-1-(5-phospho-beta-D-ribosyl)imidazole-4-carboxamido]succinate + ADP + phosphate + 2 H(+) [RHEA:22628]
Step 2 of 2: adenylosuccinate lyase (EC 4.3.2.2). Genes: BJF93_00040 (A0A1Q9B071)
  N(6)-(1,2-dicarboxyethyl)-AMP = fumarate + AMP [RHEA:16853]
  (2S)-2-[5-amino-1-(5-phospho-beta-D-ribosyl)imidazole-4-carboxamido]succinate = 5-amino-1-(5-phospho-beta-D-ribosyl)imidazole-4-carboxamide + fumarate [RHEA:23920]

Sub-pathway: formate from 10-formyl-5,6,7,8-tetrahydrofolate
Step 1 of 1: formyltetrahydrofolate deformylase (EC 3.5.1.10). Genes: purU (BJF93_02230, A0A1Q9AYY7), purU (BJF93_02395, A0A1Q9AZ15), purU (BJF93_18675, A0A1Q9B2Q6)
  (6R)-10-formyltetrahydrofolate + H2O = (6S)-5,6,7,8-tetrahydrofolate + formate + H(+) [RHEA:19833]
